Organism: Phyllostachys edulis
Source: MapMan bin assignment (PLAZA 5.0)

Genes assigned to this bin (6):
PH02Gene13811, PH02Gene15245, PH02Gene15404, PH02Gene15645, PH02Gene26025, PH02Gene30393

MapMan bin: Lipid metabolism > fatty acid biosynthesis > acetyl-CoA generation > plastidial pyruvate dehydrogenase complex > dihydrolipoamide acetyltransferase component E2
Identifier: 5.1.2.2.2
Parent bin: Lipid metabolism > fatty acid biosynthesis > acetyl-CoA generation > plastidial pyruvate dehydrogenase complex
